L-leucine biosynthesis in Microcystis panniformis FACHB-1757

Class: Amino-acid biosynthesis. Proteins placed by automatic annotation (unreviewed entries).

Sub-pathway: L-leucine from 3-methyl-2-oxobutanoate
Step 1 of 4: 2-isopropylmalate synthase (EC 2.3.3.13). Genes: leuA (VL20_6414, A0A0K1SAT5)
  3-methyl-2-oxobutanoate + acetyl-CoA + H2O = (2S)-2-isopropylmalate + CoA + H(+) [RHEA:21524]
Step 2 of 4: 3-isopropylmalate dehydratase (EC 4.2.1.33). Genes: VL20_1518 (A0A0K1RXR6), VL20_4817 (A0A0K1S6D3)
  (2R,3S)-3-isopropylmalate = (2S)-2-isopropylmalate [RHEA:32287]
Step 3 of 4: 3-isopropylmalate dehydrogenase (EC 1.1.1.85). Genes: leuB (VL20_6118, A0A0K1SA28)
  (2R,3S)-3-isopropylmalate + NAD(+) = 4-methyl-2-oxopentanoate + CO2 + NADH [RHEA:32271]
Step 4 of 4: branched-chain-amino-acid transaminase (EC 2.6.1.42). Genes: ilvE (VL20_5615, A0A0K1S8W7)
  L-valine + 2-oxoglutarate = 3-methyl-2-oxobutanoate + L-glutamate [RHEA:24813]
  L-isoleucine + 2-oxoglutarate = (S)-3-methyl-2-oxopentanoate + L-glutamate [RHEA:24801]
  L-leucine + 2-oxoglutarate = 4-methyl-2-oxopentanoate + L-glutamate [RHEA:18321]
